Vancomycin resistance - Fervidibacter sacchari
KEGG pathway fsh01502
Organism: Fervidibacter sacchari (Prokaryotes > Bacteria > Bacteria incertae sedis > Fervidibacter)
Genes are placed on KEGG's reference pathway by orthology. The organism may not use every step.
Class: Human Diseases > Drug resistance: antimicrobial

Genes:
  Q2T83_05785: D-alanine--D-alanine ligase [K01921; EC 6.3.2.4]
  murF (Q2T83_06290): UDP-N-acetylmuramoyl-tripeptide--D-alanyl-D-alanine ligase [K01929; EC 6.3.2.10]
  mraY (Q2T83_00280): phospho-N-acetylmuramoyl-pentapeptide-transferase [K01000; EC 2.7.8.13]
  murG (Q2T83_04480): undecaprenyldiphospho-muramoylpentapeptide beta-N-acetylglucosaminyltransferase [K02563; EC 2.4.1.227]
